Urate degradation in Pseudomonas moorei

Class: Purine metabolism. Proteins placed by automatic annotation (unreviewed entries).

Sub-pathway: (S)-allantoin from urate
Step 3 of 3: 2-oxo-4-hydroxy-4-carboxy-5-ureidoimidazoline decarboxylase (EC 4.1.1.97). Genes: SAMN04490195_3761 (A0A1H1H3L9)
  5-hydroxy-2-oxo-4-ureido-2,5-dihydro-1H-imidazole-5-carboxylate + H(+) = (S)-allantoin + CO2 [RHEA:26301]
